Organism: Lotus japonicus
Source: MapMan bin assignment (MapMan store resource 543)

Genes assigned to this bin (1):
- lotjagi6g1v0010800

MapMan bin: Protein modification > glycosylation > N-linked glycosylation > complex N-glycan maturation > N-acetylglucosaminyltransferase (GnT-II)
Identifier: 18.1.1.6.6
Parent bin: Protein modification > glycosylation > N-linked glycosylation > complex N-glycan maturation
